Rps20l2
Organism: Rattus norvegicus (translated from human by orthology)
Modification: phosphorylation
Evidence: text mining, prediction, high-throughput screens or automatic expansion of pathway diagrams; not curated as such by hand; the effect may be indirect

Proteins and sites reported downstream:
1. Rb1: Ser772 [REACH; PMID 30061673]